Hydrogen sulfide biosynthesis in Bryocella elongata

Class: Sulfur metabolism. Proteins placed by automatic annotation (unreviewed entries).

Sub-pathway: sulfite from sulfate
Step 1 of 3: sulfate adenylyltransferase (EC 2.7.7.4). Genes: cysN (SAMN05421819_1667, A0A1H5WN62)
  sulfate + ATP + H(+) = adenosine 5'-phosphosulfate + diphosphate [RHEA:18133]
